Organism: Paenibacillus lutimineralis. Proteins placed by automatic annotation (unreviewed entries).

Sub-pathway: protein N(6)-(lipoyl)lysine from lipoate
Step 1 of 2: lipoate--protein ligase (EC 6.3.1.20). Genes: EI981_21625 (A0A3Q9IB52), EI981_12340 (A0A3S9UXV8)
  L-lysyl-[lipoyl-carrier protein] + (R)-lipoate + ATP = N(6)-[(R)-lipoyl]-L-lysyl-[lipoyl-carrier protein] + AMP + diphosphate + H(+) [RHEA:49288]

Not placed at a step:
Other members. Genes: EI981_12335 (A0A3Q9I8M2)

Pathway: protein lipoylation via exogenous pathway (protein modification) in Paenibacillus lutimineralis.
